Target: Eloa
Organism: Mus musculus (translated from human by orthology)
Evidence: text mining, prediction, high-throughput screens or automatic expansion of pathway diagrams; not curated as such by hand
Identifier: Q8CB77
Protein name: Elongin-A

Text-mined or predicted regulation:
1. Atm (Serine-protein kinase ATM) acts on Eloa [NetworKIN; PMID 17570479]
2. Prkdc (DNA-dependent protein kinase catalytic subunit) acts on Eloa [NetworKIN; PMID 17570479]
3. E2f4 (Transcription factor E2F4) regulates transcription of Eloa [PAZAR, DoRothEA confidence D; PMID 21247883]
4. Transcription factors without a cited paper, each regulates transcription of Eloa: Cebpa, Ctcf, Ets1, Fos, Foxa1, Gata3, Tfap2c [PAZAR, DoRothEA confidence D]; Terf2 [ReMap, DoRothEA confidence D]